Thiamine diphosphate biosynthesis in Chromobacterium violaceum ATCC 12472

Class: Cofactor biosynthesis. Proteins placed by automatic annotation (unreviewed entries).

Sub-pathway: thiamine diphosphate from thiamine phosphate
Step 1 of 1: thiamine-phosphate kinase (EC 2.7.4.16). Genes: thiL (CV_2392, Q7NVF1)
  thiamine phosphate + ATP = thiamine diphosphate + ADP [RHEA:15913]

Not placed at a step:
Other members. Genes: thiD (CV_0151, Q7P1R2)
